Organism: Peromyscus maniculatus bairdii. Proteins placed by automatic annotation (unreviewed entries).

Sub-pathway: AMP from adenine
Step 1 of 1: adenine phosphoribosyltransferase (EC 2.4.2.7). Genes: Aprt (A0A6J0E1A6)
  AMP + diphosphate = 5-phospho-alpha-D-ribose 1-diphosphate + adenine [RHEA:16609]

Sub-pathway: AMP from adenosine
Step 1 of 1: adenosine kinase (EC 2.7.1.20). Genes: Adk (A0A6I9LJ18)
  adenosine + ATP = AMP + ADP + H(+) [RHEA:20824]

Pathway: AMP biosynthesis via salvage pathway (purine metabolism) in Peromyscus maniculatus bairdii.
